Organism: Oceanites oceanicus. Proteins placed by automatic annotation (unreviewed entries).

Sub-pathway: L-cysteine from L-homocysteine and L-serine
Step 2 of 2: cystathionine gamma-lyase (EC 4.4.1.1); homocysteine desulfhydrase (EC 4.4.1.2). Genes: Cth (OCEOCE_R00964, A0A7K8U6K2)
  L,L-cystathionine + H2O = 2-oxobutanoate + L-cysteine + NH4(+) [RHEA:14005]
  L-homocysteine + H2O = 2-oxobutanoate + hydrogen sulfide + NH4(+) + H(+) [RHEA:14501]
  L-cysteine + H2O = hydrogen sulfide + pyruvate + NH4(+) + H(+) [RHEA:24931]
  L-homoserine = 2-oxobutanoate + NH4(+) [RHEA:24923]
  L-selenocystathionine + H2O = L-selenocysteine + 2-oxobutanoate + NH4(+) [RHEA:31151]

Pathway: L-cysteine biosynthesis (amino-acid biosynthesis) in Oceanites oceanicus.
